Thiamine diphosphate biosynthesis in Marine Group I thaumarchaeote SCGC AAA799-B03

Class: Cofactor biosynthesis. Proteins placed by automatic annotation (unreviewed entries).

Member: sulfide-dependent adenosine diphosphate thiazole synthase (EC 2.4.2.59). Genes: thi4 (AAA799B03_00026, A0A087S972)
  hydrogen sulfide + glycine + NAD(+) = ADP-5-ethyl-4-methylthiazole-2-carboxylate + nicotinamide + 3 H2O + H(+) [RHEA:55704]
